One subsystem of 1206729.4 (emmamglass/ProbioticsAndWomensHealth), a genome-scale metabolic model of Nocardia exalbida NBRC 100660: 14 reactions and 23 genes.
The model file names no subsystems; reactions are grouped by the subsystem or pathway that their identifiers have in BiGG, VMH, KEGG or MetaCyc, so a group may be only a fragment of its pathway.
The model names genes by KEGG entries, such as noz:DMB37_21155. These are probably homologs, not this organism's own genes.

1. Aminodeoxychorismate Synthase, EC 2.6.1.85
   Chorismate + L-Glutamine <-> ADC + L-Glutamate  (cytosol)
   Genes: noz:DMB37_21155 or noz:DMB37_31230 or rha:RHA1_ro06665

2. 7,8-dihydrofolate synthetase, EC 6.3.2.12, 6.3.2.17
   ATP + L-Glutamate + Dihydropteroate -> ADP + Phosphate + H+ + Dihydrofolate  (cytosol)
   Genes: ncy:NOCYR_1411

3. Aminodeoxychorismate Lyase, EC 4.1.3.38
   ADC -> Pyruvate + H+ + ABEE  (cytosol)
   Genes: noz:DMB37_24235

4. (2-amino-4-hydroxy-7,8-dihydropteridin-6-yl)methyl-diphosphate:4-aminobenzoate 2-amino-4-hydroxydihydropteridine-6-methenyltransferase, EC 2.5.1.15
   ABEE + 2-Amino-4-hydroxy-6-hydroxymethyl-7-8-dihydropteridinediphosphate -> Dihydropteroate + PPi  (cytosol)
   Genes: nbr:O3I_002225 or noz:DMB37_14520

5. 2-Amino-4-hydroxy-6-hydroxymethyl-7,8-dihydropteridine:4-, EC 2.5.1.15
   ABEE + 6-hydroxymethyl dihydropterin <-> H2O + Dihydropteroate  (cytosol)
   Genes: nbr:O3I_002225 or noz:DMB37_14520

6. Molybdenum Cofactor Biosynthesis Protein 1, EC 4.1.99.18
   H2O + GTP -> 8-amino-2,12,12-trihydroxy-4,4a,5a,6,9,10,11,11a,12,12a-decahydro-[1,3,2]dioxaphosphinino[4',5':5,6]pyrano[3,2-g]pteridine 2-oxide + PPi + H+  (cytosol)
   Genes: noz:DMB37_11295 or man:A11S_838 or mtuh:I917_06110

7. Gtp 8,9-Hydrolase, EC 3.5.4.16
   H2O + GTP -> Formamidopyrimidine nucleoside triphosphate + H+  (cytosol)
   Genes: fnf:BSQ88_09570 or nbr:O3I_002220 or nfr:ERS450000_00926

8. Formamidopyrimidine Nucleoside Triphosphate Amidohydrolase, EC 3.5.4.16
   H2O + Formamidopyrimidine nucleoside triphosphate <-> 2,5-Diaminopyrimidine nucleoside triphosphate + Formate + H+  (cytosol)
   Genes: fnf:BSQ88_09570 or nbr:O3I_002220 or nfr:ERS450000_00926

9. 2,5-Diaminopyrimidine Nucleoside Triphosphate Mutase, EC 3.5.4.16
   2,5-Diaminopyrimidine nucleoside triphosphate <-> 2,5-Diamino-6-(5'-triphosphoryl-3',4'-trihydroxy-2'-oxopentyl)- amino-4-oxopyrimidine  (cytosol)
   Genes: fnf:BSQ88_09570 or nbr:O3I_002220 or nfr:ERS450000_00926

10. 2-Amino-4-Hydroxy-6-(Erythro-1,2,3-Trihydroxypropyl) Dihydropteridine Triphosphate Hydrolase, EC 3.5.4.16
   2,5-Diamino-6-(5'-triphosphoryl-3',4'-trihydroxy-2'-oxopentyl)- amino-4-oxopyrimidine -> H2O + 7,8-Dihydroneopterin 3'-triphosphate  (cytosol)
   Genes: fnf:BSQ88_09570 or nbr:O3I_002220 or nfr:ERS450000_00926

11. 2-Amino-4-Hydroxy-6-(Erythro-1,2,3-Trihydroxypropyl) Dihydropteridine Triphosphate Phosphohydrolase (Alkaline Optimum), EC 3.1.3.1
   7,8-Dihydroneopterin 3'-triphosphate + 3 H2O -> Dihydroneopterin + 3 Phosphate + 2 H+  (cytosol)
   Genes: noz:DMB37_31990 or pmo:Pmob_1448 or llm:llmg_1854 or roa:Pd630_LPD15031 or bac:BamMC406_4384 or nbr:O3I_028470

12. Dihydroneopterin Aldolase, EC 4.1.2.25
   Dihydroneopterin <-> Glycolaldehyde + 6-hydroxymethyl dihydropterin  (cytosol)
   Genes: noz:DMB37_23220

13. 2-amino-4-hydroxy-6-hydroxymethyldihydropteridine diphosphokinase, EC 2.7.6.3
   6-hydroxymethyl dihydropterin + ATP <-> 2-Amino-4-hydroxy-6-hydroxymethyl-7-8-dihydropteridinediphosphate + AMP + 2 H+  (cytosol)
   Genes: noz:DMB37_23225

14. 6-Lactoyl-5,6,7,8-tetrahydropterin:NADP+ 2'-oxidoreductase, EC 1.1.1.153, 1.1.1.220
   6-Lactoyl-5,6,7,8-tetrahydropterin + NADP <-> 6-Pyruvoyltetrahydropterin + NADPH + H+  (cytosol)
   Genes: scu:SCE1572_17400 or ccro:CMC5_043940

Subsystem: Folate biosynthesis